Organism: Oryza alta
Source: MapMan bin assignment (PLAZA 5.0)

Class XI (16):
GWHGAZTO004703, GWHGAZTO018932, GWHGAZTO021069, GWHGAZTO021433, GWHGAZTO026038, GWHGAZTO026666, GWHGAZTO027714, GWHGAZTO038489, GWHGAZTO057069, GWHGAZTO060724, GWHGAZTO070562, GWHGAZTO072699, GWHGAZTO073049, GWHGAZTO076011, GWHGAZTO084866, GWHGAZTO087206

Class VIII (3):
GWHGAZTO009133, GWHGAZTO044569, GWHGAZTO061462

Receptor (12):
GWHGAZTO000644, GWHGAZTO001622, GWHGAZTO005317, GWHGAZTO008535, GWHGAZTO022277, GWHGAZTO023192, GWHGAZTO026256, GWHGAZTO027150, GWHGAZTO057668, GWHGAZTO060877, GWHGAZTO076198, GWHGAZTO077029

Adaptor (9):
GWHGAZTO010203, GWHGAZTO013430, GWHGAZTO028424, GWHGAZTO034010, GWHGAZTO035423, GWHGAZTO065414, GWHGAZTO078213, GWHGAZTO082959, GWHGAZTO084340

Adaptor (9):
GWHGAZTO023526 GWHGAZTO047685 GWHGAZTO050011 GWHGAZTO050038 GWHGAZTO052698 GWHGAZTO094334 GWHGAZTO096580 GWHGAZTO096682 GWHGAZTO099084

MapMan bin: Cytoskeleton organisation > microfilament network > myosin microfilament-based motor protein activities
Identifier: 20.2.4
Parent bin: Cytoskeleton organisation > microfilament network
Child terms with annotated genes: Cytoskeleton organisation > microfilament network > myosin microfilament-based motor protein activities > class XI myosin (16); Cytoskeleton organisation > microfilament network > myosin microfilament-based motor protein activities > class VIII myosin (3); Cytoskeleton organisation > microfilament network > myosin microfilament-based motor protein activities > myosin receptor (MyoB) (12); Cytoskeleton organisation > microfilament network > myosin microfilament-based motor protein activities > myosin adaptor protein (MadA) (9); Cytoskeleton organisation > microfilament network > myosin microfilament-based motor protein activities > myosin adaptor protein (MadB) (9)
